A KEGG organism pathway
Organism: Pseudomonas fulva (Prokaryotes > Bacteria > other Gammaproteobacteria > Pseudomonas)
The steps and any description are KEGG's general ones. This genome's genes are matched to them by orthology.

[Reaction sequence 1]
1. Pantothenate => D-4'-Phosphopantothenate. ATP + Pantothenate <=> ADP + D-4'-Phosphopantothenate (R03018, EC 2.7.1.33). Catalysed by type III pantothenate kinase: Psefu_0624.
2. D-4'-Phosphopantothenate => (R)-4'-Phosphopantothenoyl-L-cysteine. CTP + D-4'-Phosphopantothenate + L-Cysteine <=> CMP + Diphosphate + (R)-4'-Phosphopantothenoyl-L-cysteine (R04231, EC 6.3.2.5). Catalysed by phosphopantothenoylcysteine decarboxylase / phosphopantothenate---cysteine ligase: Psefu_4304.
3. (R)-4'-Phosphopantothenoyl-L-cysteine => Pantetheine 4'-phosphate. (R)-4'-Phosphopantothenoyl-L-cysteine <=> Pantetheine 4'-phosphate + CO2 (R03269, EC 4.1.1.36). Catalysed by phosphopantothenoylcysteine decarboxylase / phosphopantothenate---cysteine ligase: Psefu_4304.
4. Pantetheine 4'-phosphate <=> Dephospho-CoA. ATP + Pantetheine 4'-phosphate <=> Diphosphate + Dephospho-CoA (R03035, EC 2.7.7.3). Catalysed by pantetheine-phosphate adenylyltransferase: Psefu_0170.
5. Dephospho-CoA => CoA. ATP + Dephospho-CoA <=> ADP + CoA (R00130, EC 2.7.1.24). Catalysed by dephospho-CoA kinase: Psefu_3794.

[Reaction sequence 2 (genes listed for only part of it)]
1. L-Valine <=> 3-Methyl-2-oxobutanoic acid. L-Valine + 2-Oxoglutarate <=> 3-Methyl-2-oxobutanoic acid + L-Glutamate (R01214, EC 2.6.1.42). Catalysed by branched-chain amino acid aminotransferase: Psefu_1539.
2. 3-Methyl-2-oxobutanoic acid => 2-Dehydropantoate. 5,10-Methylenetetrahydrofolate + 3-Methyl-2-oxobutanoic acid + H2O <=> Tetrahydrofolate + 2-Dehydropantoate (R01226, EC 2.1.2.11). Catalysed by 3-methyl-2-oxobutanoate hydroxymethyltransferase: Psefu_0955.
3. 2-Dehydropantoate <=> (R)-Pantoate. (R)-Pantoate + NADP+ <=> 2-Dehydropantoate + NADPH + H+ (R02472, EC 1.1.1.169). Catalysed by 2-dehydropantoate 2-reductase: Psefu_1227, Psefu_3548.
4. New starting compound: L-Aspartate => beta-Alanine. Reaction R00489. No gene is listed for this step.
5. (R)-Pantoate + beta-Alanine => Pantothenate. ATP + (R)-Pantoate + beta-Alanine <=> AMP + Diphosphate + Pantothenate (R02473, EC 6.3.2.1). Catalysed by pantoate--beta-alanine ligase: Psefu_0954.

[Further reactions]
  3-Aminopropanal => beta-Alanine. 3-Aminopropanal + NAD+ + H2O <=> beta-Alanine + NADH + H+ (R00904, EC 1.2.1.3). Catalysed by aldehyde dehydrogenase (NAD+): Psefu_2044, Psefu_2050.
  Pantetheine 4'-phosphate <=> Dephospho-CoA. Dephospho-CoA + H2O <=> Pantetheine 4'-phosphate + AMP (R03036, EC 3.6.1.9). Catalysed by nucleoside triphosphate diphosphatase: Psefu_1499.
  Acyl-carrier protein => Pantetheine 4'-phosphate + Apo-[acyl-carrier protein]. Acyl-carrier protein + H2O <=> Pantetheine 4'-phosphate + Apo-[acyl-carrier protein] (R01623, EC 3.1.4.14). Catalysed by acyl carrier protein phosphodiesterase: Psefu_1184.
  Pyruvate => (S)-2-Acetolactate. (S)-2-Acetolactate + CO2 <=> 2 Pyruvate (R00226, EC 2.2.1.6). Catalysed by acetolactate synthase I/II/III large subunit: Psefu_0861; acetolactate synthase I/III small subunit: Psefu_0862.
  (S)-2-Acetolactate => (R)-2,3-Dihydroxy-3-methylbutanoate. (R)-2,3-Dihydroxy-3-methylbutanoate + NADP+ <=> (S)-2-Acetolactate + NADPH + H+ (R04439, EC 1.1.1.86). Catalysed by ketol-acid reductoisomerase: Psefu_0864.
  (R)-2,3-Dihydroxy-3-methylbutanoate => 3-Methyl-2-oxobutanoic acid. (R)-2,3-Dihydroxy-3-methylbutanoate <=> 3-Methyl-2-oxobutanoic acid + H2O (R04441, EC 4.2.1.9). Catalysed by dihydroxy-acid dehydratase: Psefu_0151.
  Pantetheine => Pantetheine 4'-phosphate. ATP + Pantetheine <=> ADP + Pantetheine 4'-phosphate (R02971, EC 2.7.1.33). Catalysed by type III pantothenate kinase: Psefu_0624.
  N-((R)-Pantothenoyl)-L-cysteine => (R)-4'-Phosphopantothenoyl-L-cysteine. ATP + N-((R)-Pantothenoyl)-L-cysteine <=> ADP + (R)-4'-Phosphopantothenoyl-L-cysteine (R04391, EC 2.7.1.33). Catalysed by type III pantothenate kinase: Psefu_0624.

[Compounds on the reference map, across all species]
CoA; Pyruvate; L-Aspartate; Adenosine 3',5'-bisphosphate; L-Cysteine; beta-Alanine; Uracil; 3-Methyl-2-oxobutanoic acid; L-Valine; Acyl-carrier protein; 5,6-Dihydrouracil; (R)-Pantoate; Spermine; Pantetheine; Pantothenate; Dephospho-CoA; 2-Dehydropantoate; (R)-4-Dehydropantoate; (R)-3,3-Dimethylmalate; Pantetheine 4'-phosphate; 3-Ureidopropionate; D-4'-Phosphopantothenate; Apo-[acyl-carrier protein]; N-((R)-Pantothenoyl)-L-cysteine; (R)-2,3-Dihydroxy-3-methylbutanoate; (R)-4'-Phosphopantothenoyl-L-cysteine; 3-Aminopropanal; Pantothenol; (S)-2-Acetolactate; (R)-4-Phosphopantoate

Name of this pathway: Pantothenate and CoA biosynthesis - Pseudomonas fulva
KEGG pathway pfv00770
Class: Metabolism > Metabolism of cofactors and vitamins

[Modules complete in this genome]
  Valine/isoleucine biosynthesis, pyruvate => valine / 2-oxobutanoate => isoleucine (M00019)
  Coenzyme A biosynthesis, pantothenate => CoA (M00120)

[Related pathways]
  Glycolysis / Gluconeogenesis; Pyrimidine metabolism; Alanine, aspartate and glutamate metabolism; Cysteine and methionine metabolism; Arginine and proline metabolism; beta-Alanine metabolism; Propanoate metabolism
